# Teichoic acid biosynthesis - Xanthomonas citri subsp. citri 306
KEGG pathway xct00552
Organism: Xanthomonas citri subsp. citri 306 (Prokaryotes > Bacteria > other Gammaproteobacteria > Xanthomonas)
Derived from the reference map by orthology, which does not show that the pathway is active here.
Class: Metabolism > Glycan biosynthesis and metabolism

Teichoic acids (TAs) are a class of cell surface glycopolymers found in the cell wall of Gram-positive bacteria. They are anionic polymers consisting of glycerol phosphate (GroP) or ribitol phosphate (RboP) repeat units linked by phosphodiester bonds. There are two types of teichoic acids: wall teichoic acid (WTA), which is attached to peptidoglycan by a disaccharide linkage unit, and lipoteichoic acid (LTA), which is attached to the plasma membrane by the Glc-DAG anchor. The repat units of both WTA and LTA may further be modified by glycosyl residues and/or D-alanine esters, generating structural variations.

## Reactions
di-trans,poly-cis-Undecaprenyl diphosphate => di-trans,poly-cis-Undecaprenyl phosphate. di-trans,poly-cis-Undecaprenyl diphosphate + H2O <=> di-trans,poly-cis-Undecaprenyl phosphate + Orthophosphate (R05627, EC 3.6.1.27). Catalysed by undecaprenyl-diphosphatase: J151_00320; undecaprenyl-diphosphatase: J151_01164.
N-Acetyl-alpha-D-glucosaminyl-diphospho-ditrans,octacis-undecaprenol + UDP-N-acetyl-D-mannosamine => N-Acetyl-beta-D-mannosaminyl-(1->4)-N-acetyl-alpha-D-glucosaminyl-diphospho-ditrans,octacis-undecaprenol. UDP-N-acetyl-D-mannosamine + N-Acetyl-alpha-D-glucosaminyl-diphospho-ditrans,octacis-undecaprenol <=> N-Acetyl-beta-D-mannosaminyl-(1->4)-N-acetyl-alpha-D-glucosaminyl-diphospho-ditrans,octacis-undecaprenol + UDP (R06129, EC 2.4.1.187). Catalysed by N-acetylglucosaminyldiphosphoundecaprenol N-acetyl-beta-D-mannosaminyltransferase: J151_00158.
